Solute transport > channels > mechanosensitive ion channel (MSL)
Malus domestica, MapMan bin assignment (PLAZA 5.0)

Identifier: 24.3.5
Parent bin: Solute transport > channels

Genes assigned to this bin (17):
MD01G1068400, MD02G1086900, MD02G1087000, MD02G1238000, MD02G1238200, MD05G1126700, MD07G1078300, MD07G1078500, MD08G1006800, MD08G1006900, MD08G1070000, MD08G1197800, MD10G1129900, MD15G1052100, MD15G1214500, MD15G1214600, MD15G1312300
